L-leucine biosynthesis in Salmonella enterica subsp. arizonae serovar 62:z4,z23:-

Class: Amino-acid biosynthesis. Proteins placed by automatic annotation (unreviewed entries).

Sub-pathway: L-leucine from 3-methyl-2-oxobutanoate
Step 3 of 4: 3-isopropylmalate dehydrogenase (EC 1.1.1.85). Genes: leuB (SARI_02890, A9MQD9)
  (2R,3S)-3-isopropylmalate + NAD(+) = 4-methyl-2-oxopentanoate + CO2 + NADH [RHEA:32271]
Step 4 of 4: branched-chain-amino-acid transaminase (EC 2.6.1.42). Genes: ilvE (SARI_03749, A9MJN8)
  L-valine + 2-oxoglutarate = 3-methyl-2-oxobutanoate + L-glutamate [RHEA:24813]
  L-isoleucine + 2-oxoglutarate = (S)-3-methyl-2-oxopentanoate + L-glutamate [RHEA:24801]
  L-leucine + 2-oxoglutarate = 4-methyl-2-oxopentanoate + L-glutamate [RHEA:18321]
